phaeogem Chordaria linearis: glycolysis I (from glucose 6-phosphate)
Organism: Chordaria linearis
11 reactions and 68 genes.

- 2-phospho-D-glycerate <-> phosphoenolpyruvate + H2O in the cytosol. 2-Phospho-D-glycerate hydro-lyase, encoded by (C_linearis_contig8_15537_1) or (C_linearis_contig4_9927_1) or (C_linearis_contig3_7690_1).
- H+ + phosphoenolpyruvate + ADP -> pyruvate + ATP in the cytosol. ATP:pyruvate O2-phosphotransferase, encoded by (C_linearis_contig4_9926_1) or (C_linearis_contig80_15888_1) or (C_linearis_contig28_7069_1) or (C_linearis_contig15_3370_1) or (C_linearis_contig28_7070_1).
- 2-phospho-D-glycerate <-> 3-phospho-D-glycerate in the cytosol. 2-Phospho-D-glycerate 2,3-phosphomutase, encoded by (C_linearis_contig54_12382_1) or (C_linearis_contig63_13582_1) or (C_linearis_contig20_5088_1) or (C_linearis_contig16_3623_1) or (C_linearis_contig24_6142_1) or (C_linearis_contig26_6646_1) or (C_linearis_contig1_301_1) or (C_linearis_contig114_1610_1) or (C_linearis_contig10_484_1) or (C_linearis_contig54_12383_1) or (C_linearis_contig107_1011_1) or (C_linearis_contig13_2477_1).
- 3-phospho-D-glycerate + ATP <-> 3-phospho-D-glyceroyl phosphate + ADP in the cytosol. ATP:3-phospho-D-glycerate 1-phosphotransferase, encoded by (C_linearis_contig9_16535_1) or (C_linearis_contig22_5732_1) or (C_linearis_contig13_2325_1) or (C_linearis_contig42_10473_1) or (C_linearis_contig13_2517_1) or (C_linearis_contig21_5452_1) or (C_linearis_contig11_1207_1) or (C_linearis_contig38_9527_1) or (C_linearis_contig13_2517_1 and C_linearis_contig22_5732_1) or (C_linearis_contig3_7616_1 and C_linearis_contig21_5452_1) or (C_linearis_contig3_7616_1).
- D-glyceraldehyde 3-phosphate + phosphate + NAD+ <-> H+ + 3-phospho-D-glyceroyl phosphate + NADH in the cytosol. D-Glyceraldehyde-3-phosphate:NAD+ oxidoreductase(phosphorylating), encoded by (C_linearis_contig2_4982_1) or (C_linearis_contig21_5318_1) or (C_linearis_contig117_1703_1) or (C_linearis_contig15_3184_1) or (C_linearis_contig67_14014_1) or (C_linearis_contig90_16784_1) or (C_linearis_contig15_3185_1).
- 2-phospho-D-glycerate <-> 3-phospho-D-glycerate in the cytosol. 2-Phospho-D-glycerate 2,3-phosphomutase, encoded by (C_linearis_contig20_5088_1) or (C_linearis_contig16_3623_1) or (C_linearis_contig7_14620_1) or (C_linearis_contig26_6646_1) or (C_linearis_contig54_12382_1) or (C_linearis_contig63_13582_1) or (C_linearis_contig24_6142_1) or (C_linearis_contig54_12383_1) or (C_linearis_contig1_261_1) or (C_linearis_contig1_301_1).
- α-D-glucose 6-phosphate <-> β-D-fructofuranose 6-phosphate in the cytosol. beta-D-Glucose 6-phosphate ketol-isomerase, encoded by (C_linearis_contig2_4957_1) or (C_linearis_contig20_5061_1) or (C_linearis_contig38_9451_1) or (C_linearis_contig62_13529_1).
- ATP + β-D-fructofuranose 6-phosphate -> H+ + ADP + β-D-fructofuranose 1,6-bisphosphate in the cytosol. 6-phosphofructokinase, encoded by (C_linearis_contig15_3380_1) or (C_linearis_contig15_3381_1) or (C_linearis_contig13_2233_1) or (C_linearis_contig47_11095_1) or (C_linearis_contig8_15524_1) or (C_linearis_contig31_8423_1).
- β-D-fructofuranose 1,6-bisphosphate <-> D-glyceraldehyde 3-phosphate + glycerone phosphate in the cytosol. 1,6-Diphosphofructose aldolase, encoded by (C_linearis_contig59_12941_1) or (C_linearis_contig19_4463_1) or (C_linearis_contig14_2883_1) or (C_linearis_contig24_6160_1) or (C_linearis_contig23_5938_1) or (C_linearis_contig13_2305_1) or (C_linearis_contig42_10508_1) or (C_linearis_contig51_12003_1) or (C_linearis_contig20_5055_1).
- D-glyceraldehyde 3-phosphate <-> glycerone phosphate in the cytosol. D-Glyceraldehyde-3-phosphate ketol-isomerase, encoded by (C_linearis_contig106_990_1) or (C_linearis_contig66_13932_1) or (C_linearis_contig67_14014_1) or (C_linearis_contig13_2517_1 and C_linearis_contig22_5732_1) or (C_linearis_contig3_7616_1 and C_linearis_contig21_5452_1) or (C_linearis_contig106_991_1).
- β-D-fructofuranose 1,6-bisphosphate + H2O -> β-D-fructofuranose 6-phosphate + phosphate in the cytosol. fructose 1,6-bisphosphate 1-phosphatase, encoded by (C_linearis_contig30_8169_1) or (C_linearis_contig8_15609_1) or (C_linearis_contig22_5661_1) or (C_linearis_contig15_3287_1) or (C_linearis_contig87_16325_1) or (C_linearis_contig6_13192_1) or (C_linearis_contig30_8169_1 and C_linearis_contig8_15609_1 and C_linearis_contig15_3287_1 and C_linearis_contig49_11435_1) or (C_linearis_contig47_11156_1) or (C_linearis_contig49_11435_1).